MapMan bin: RNA biosynthesis > organelle machinery > RNA polymerase activities > plastid-encoded RNA polymerase (PEP) complex > essential co-factor components > component PAP1/TAC3
Species: Oryza alta
Database: MapMan bin assignment (PLAZA 5.0)
Identifier: 15.6.1.2.2.1
Parent bin: RNA biosynthesis > organelle machinery > RNA polymerase activities > plastid-encoded RNA polymerase (PEP) complex > essential co-factor components

Genes assigned to this bin (2):
- GWHGAZTO061233
- GWHGAZTO008882
